Molybdopterin biosynthesis in Martelella radicis

Class: Cofactor biosynthesis. Proteins placed by automatic annotation (unreviewed entries).

Member: molybdopterin synthase (EC 2.8.1.12). Genes: GGR30_001600 (A0A7W6KID4)
  2 [molybdopterin-synthase sulfur-carrier protein]-C-terminal-Gly-aminoethanethioate + cyclic pyranopterin phosphate + H2O = molybdopterin + 2 [molybdopterin-synthase sulfur-carrier protein]-C-terminal Gly-Gly + 2 H(+) [RHEA:26333]
Member: molybdopterin adenylyltransferase (EC 2.7.7.75). Genes: GGR30_002010 (A0A7W6KIR9), GGR30_003498 (A0A7W6PB56)
  molybdopterin + ATP + H(+) = adenylyl-molybdopterin + diphosphate [RHEA:31331]
Member: molybdopterin molybdotransferase (EC 2.10.1.1). Genes: GGR30_000329 (A0A7W6KFS8)
  adenylyl-molybdopterin + molybdate = Mo-molybdopterin + AMP + H(+) [RHEA:35047]
Member: GTP 3',8-cyclase (EC 4.1.99.22). Genes: moaA (GGR30_002011, A0A7W6KJD7), moaA (GGR30_003459, A0A7W6KNW8), moaA (GGR30_003497, A0A7W6PCD0)
  GTP + AH2 + S-adenosyl-L-methionine = (8S)-3',8-cyclo-7,8-dihydroguanosine 5'-triphosphate + 5'-deoxyadenosine + L-methionine + A + H(+) [RHEA:49576]
Member: cyclic pyranopterin monophosphate synthase (EC 4.6.1.17). Genes: moaC (GGR30_000330, A0A7W6KG31)
  (8S)-3',8-cyclo-7,8-dihydroguanosine 5'-triphosphate = cyclic pyranopterin phosphate + diphosphate [RHEA:49580]
Other members. Genes: GGR30_002812 (A0A7W6PBX7)
